D-Glutamine and D-glutamate metabolism in Gardnerella bretellae
Subsystem of 698961.3 (emmamglass/bacterialvaginosis_interactions), a genome-scale metabolic model of Gardnerella bretellae. It holds 3 reactions and 4 genes.
The model file names no subsystems; reactions are grouped by the subsystem or pathway that their identifiers have in BiGG, VMH, KEGG or MetaCyc, so a group may be only a fragment of its pathway.
Identifiers like gva:HMPREF0424_1100 are KEGG genes, often of other species, which seem to stand in for this genome's matching genes.

reaction | equation | compartment | EC | gene rule | PMID
rxn02286_c: UDP-N-acetylmuramate:L-alanine ligase (ADP-forming) | UDP-MurNAc + ATP + L-Alanine -> ADP + Phosphate + H+ + UDP-N-acetylmuramoyl-L-alanine | cytosol | 6.3.2.8 | gva:HMPREF0424_1100 | -
rxn02008_c: UDP-N-acetylmuramoyl-L-alanine:D-glutamate ligase(ADP-forming) | UDP-N-acetylmuramoyl-L-alanine + D-Glutamate + ATP -> UDP-N-acetylmuramoyl-L-alanyl-D-glutamate + ADP + Phosphate + H+ | cytosol | 6.3.2.9 | tgr:Tgr7_0767 or gva:HMPREF0424_1103 | -
rxn00193_c: Glutamate Racemase | L-Glutamate <-> D-Glutamate | cytosol | 5.1.1.3 | gva:HMPREF0424_0440 | -

Genes: tgr:Tgr7_0767, gva:HMPREF0424_1103, gva:HMPREF0424_1100, gva:HMPREF0424_0440